Organism: Homo sapiens

Components:
1. NDUFB2 (NADH dehydrogenase [ubiquinone] 1 beta subcomplex subunit 2, mitochondrial, UniProt O95178)
2. FAM185A (Protein FAM185A, UniProt Q8N0U4)
3. NDUFAF2 (NADH dehydrogenase [ubiquinone] 1 alpha subcomplex assembly factor 2, UniProt Q8N183)

hu.MAP: huMAP3_12617.1
Evidence: machine learning method evidence used in automatic assertion (ECO:0008004)

Complex: Predicted complex FAM185A-NDUFAF2-NDUFB2
Complex Portal accession: CPX-13531